Nucleotide Metabolism in Caryophanon tenue DSM 14152
Subsystem of EMBL GEMs Caryophanon tenue DSM 14152, a genome-scale metabolic model of Caryophanon tenue DSM 14152. It holds 4 reactions and 4 genes.
The model file names no subsystems; reactions are grouped by the subsystem or pathway that their identifiers have in BiGG, VMH, KEGG or MetaCyc, so a group may be only a fragment of its pathway.

1. Adenylate kinase (Inorganic triphosphate) (ADK2), EC 2.7.4.3
   AMP + Inorganic triphosphate <=> ADP + Diphosphate  (cytosol)
   Genes: WP_066542819.1

2. CMP deaminase (CMPDAi), EC 3.5.4.12
   CMP + H+ + H2O => Ammonium + UMP  (cytosol)
   Genes: WP_066542303.1

3. CTP synthase  NH3 (CTPS1), EC 6.3.4.2
   ATP + Ammonium + UTP => ADP + CTP + 2 H+ + Phosphate  (cytosol)
   Genes: WP_066547002.1

4. 5-Methylcytosine aminohydrolase (MCSNAH), EC 3.5.4.1
   H+ + H2O + 5-Methylcytosine <=> Ammonium + Thymine  (cytosol)
   Genes: WP_066545427.1

Genes: WP_066542819.1, WP_066542303.1, WP_066547002.1, WP_066545427.1